One subsystem of KBase model GCF_000007345.1, a genome-scale metabolic model of Methanosarcina acetivorans C2A: 29 reactions and 17 genes.
The model file names no subsystems; reactions are grouped by the subsystem or pathway that their identifiers have in BiGG, VMH, KEGG or MetaCyc, so a group may be only a fragment of its pathway.

reaction | equation | compartment | EC | gene rule | PMID
S-Adenosyl-L-methionine:precorrin-4 C20-methyltransferase | S-Adenosyl-L-methionine + Precorrin 2 <-> S-Adenosyl-homocysteine + H+ + Precorrin 3A | cytosol | 2.1.1.130 | MA_RS22255 | -
cobalt-precorrin-4 methyltransferase | S-Adenosyl-L-methionine + Cobalt-precorrin 4 <-> S-Adenosyl-homocysteine + H+ + Cobalt-precorrin 5 | cytosol | 2.1.1.133 | MA_RS22250 | -
S-adenosyl-L-methionine:precorrin-4 C11 methyltransferase | S-Adenosyl-L-methionine + Precorrin 4 <-> S-Adenosyl-homocysteine + H+ + Precorrin 5 | cytosol | 2.1.1.133 | MA_RS22250 | -
S-Adenosyl-L-methionine:precorrin-3B C17-methyltransferase | S-Adenosyl-L-methionine + Precorrin 3B <-> S-Adenosyl-homocysteine + 2 H+ + Precorrin 4 | cytosol | 2.1.1.131 | cobJ [MA_RS22235] | -
precorrin-3B C17-methyltransferase | S-Adenosyl-L-methionine + Cobalt-precorrin 3 <-> S-Adenosyl-homocysteine + Cobalt-precorrin 4 | cytosol | 2.1.1.131 | cobJ [MA_RS22235] | -
ATP:cob(I)yrinic acid-a,c-diamide Cobeta-adenosyltransferase | ATP + H+ + Cob(I)yrinate diamide <-> Triphosphate + Adenosyl cobyrinate diamide | cytosol | 2.5.1.17 | MA_RS10825 | -
ATP:cobinamide Cobeta-adenosyltransferase | ATP + H+ + Cobinamide <-> Triphosphate + Adenosyl cobinamide | cytosol | 2.5.1.17 | MA_RS10825 | -
adenosylcobinamide amidohydrolase | 1-Aminopropan-2-ol + Adenosylcobyric acid <-> H2O + Adenosyl cobinamide | cytosol | 3.5.1.90 | MA_RS08425 | -
adenosylcobyric acid:(R)-1-aminopropan-2-ol ligase (ADP-forming) | ATP + 1-Aminopropan-2-ol + Adenosylcobyric acid <-> ADP + Phosphate + H+ + Adenosyl cobinamide | cytosol | 6.3.1.10 | MA_RS04890 | -
Adenosyl cobinamide kinase | ATP + Adenosyl cobinamide -> ADP + H+ + Adenosyl cobinamide phosphate | cytosol | 2.7.1.156 | - | -
adenosylcobyric acid:(R)-1-aminopropan-2-yl phosphate ligase | ATP + (R)-1-Aminopropan-2-yl phosphate + Adenosylcobyric acid <-> ADP + Phosphate + H+ + Adenosyl cobinamide phosphate | cytosol | 6.3.1.10 | MA_RS04890 | -
Adenosyl cobinamide phosphate guanyltransferase | GTP + Adenosyl cobinamide phosphate -> PPi + H+ + Adenosylcobinamide-GDP | cytosol | 2.7.7.62 | - | -
Adenosylcobalamin 5'-phosphate synthase | alpha-Ribazole + Adenosylcobinamide-GDP <-> H+ + GMP + Calomide | cytosol | 2.7.8.26 | cobS [MA_RS04875] | -
adenosylcobyric acid synthase (glutamine-hydrolysing) | 4 H2O + 4 ATP + 4 L-Glutamine + Adenosyl cobyrinate diamide <-> 4 ADP + 4 Phosphate + 4 L-Glutamate + 4 H+ + Adenosylcobyric acid | cytosol | 6.3.5.10 | MA_RS16955 | -
L-Glutamate:tRNA(Glu) ligase (AMP-forming) | ATP + L-Glutamate + tRNA-Glu -> PPi + AMP + H+ + L-Glutamyl-tRNA-Glu | cytosol | 6.1.1.17, 6.1.1.24 | MA_RS03080 | -
L-glutamate-semialdehyde: NADP+ oxidoreductase(L-glutamyl-tRNA(Glu)-forming) | NADPH + H+ + L-Glutamyl-tRNA-Glu <-> NADP + L-Glutamate1-semialdehyde + tRNA-Glu | cytosol | 1.2.1.70 | hemA [MA_RS03030] | -
(S)-4-Amino-5-oxopentanoate 4,5-aminomutase | 5-Aminolevulinate <-> L-Glutamate1-semialdehyde | cytosol | 5.4.3.8 | hemL [MA_RS03050] | -
5-aminolevulinate hydro-lyase (adding 5-aminolevulinate and cyclizing; porphobilinogen-forming) | 2 5-Aminolevulinate -> 2 H2O + H+ + Porphobilinogen | cytosol | 4.2.1.24 | hemB [MA_RS03035] | -
porphobilinogen:(4-[2-carboxyethyl]-3-[carboxymethyl]pyrrol-2-yl)methyltransferase (hydrolysing) | H2O + 4 Porphobilinogen -> 4 NH3 + Hydroxymethylbilane | cytosol | 2.5.1.61, 4.3.1.8 | hemC [MA_RS03055] | -
Hydroxymethylbilane hydro-lyase(cyclizing) | Hydroxymethylbilane <-> H2O + UroporphyrinogenIII | cytosol | 4.2.1.75 | MA_RS15890 | -
Uroporphyrinogen-III carboxy-lyase | 4 H+ + UroporphyrinogenIII -> 4 CO2 + CoproporphyrinogenIII | cytosol | 4.1.1.37 | - | -
L-threonine-O-3-phosphate carboxy-lyase | H+ + L-Threonine phosphate -> CO2 + (R)-1-Aminopropan-2-yl phosphate | cytosol | 4.1.1.81 | cobD [MA_RS04895] | -
precorrin-8X methylmutase | 2 H+ + Cobalt-precorrin 8 <-> Cobyrinate | cytosol | 5.4.1.2, 5.4.99.60 | MA_RS22230 | -
Nicotinate-nucleotide:dimethylbenzimidazole phospho-D-ribosyltransferase | Nicotinate ribonucleotide + Dimethylbenzimidazole <-> H+ + Niacin + alpha-Ribazole 5'-phosphate | cytosol | 2.4.2.21 | cobT [MA_RS20275] | -
alpha-ribazole 5-phosphate phosphatase | H2O + alpha-Ribazole 5'-phosphate -> Phosphate + alpha-Ribazole | cytosol | 3.1.3.73 | - | -
Precorrin 8X 11,12-methylmutase | 3 H+ + Precorrin 8 <-> Hydrogenobyrinate | cytosol | 5.4.1.2, 5.4.99.61 | MA_RS22230 | -
protoheme ferro-lyase (protoporphyrin-forming) | Protoporphyrin + Fe2+ -> Heme + 2 H+ | cytosol | 4.99.1.1 | - | -
S-Adenosyl-L-methionine:uroporphyrin-III C-methyltransferase | NAD + Precorrin 2 -> NADH + 2 H+ + Sirohydrochlorin | cytosol | 1.3.1.76 | - | -
S-Adenosyl-L-methionine:uroporphyrin-III C-methyltransferase | Sirohydrochlorin + Fe2+ -> 2 H+ + Siroheme | cytosol | 4.99.1.4 | - | -

Subsystem: Porphyrin and chlorophyll metabolism